AGORA2 Enterobacter cloacae ERR2221157: Glycerophospholipid metabolism (part 2 of 2)
Organism: Enterobacter cloacae ERR2221157
190 reactions and 27 genes.

- 1-anteisoheptadecanoyl-sn-glycerol 3-phosphate (14-methyl-hexadecanoyl, anteiso-C17) + fa12coa,Anteiso-C17:0 CoA Anteisoheptadecanoyl-CoA => CoA + 1,2-dianteisoheptadecanoyl-sn-glycerol 3-phosphate (14-methyl-hexadecanoyl, anteiso-C17) in the cytosol. anteisoheptadecanoyl-1-acylglycerol-3-phosphate O-acyltransferase (EC 2.3.1.51), encoded by ERR2221157.contigs.RAST.CDS.2797.
- CTP + H+ + 1,2-dianteisoheptadecanoyl-sn-glycerol 3-phosphate (14-methyl-hexadecanoyl, anteiso-C17) => CDP-1,2-dianteisoheptadecanoylglycerol (14-methyl-hexadecanoyl, anteiso-C17) + Diphosphate in the cytosol. anteisoheptadecanoyl-phosphatidate cytidylyltransferase (EC 2.7.7.41), encoded by ERR2221157.contigs.RAST.CDS.1156.
- CDP-1,2-dianteisoheptadecanoylglycerol (14-methyl-hexadecanoyl, anteiso-C17) + Glycerol 3-phosphate => CMP + H+ + Phosphatidylglycerophosphate (14-methyl-hexadecanoyl, anteiso-C17) in the cytosol. anteisoheptadecanoyl-CDPdiacylglycerolsn-glycerol-3-phosphate 3-phosphatidyltransferase (EC 2.7.8.5), encoded by ERR2221157.contigs.RAST.CDS.3859.
- H2O + Phosphatidylglycerophosphate (14-methyl-hexadecanoyl, anteiso-C17) => Phosphatidylglycerol (14-methyl-hexadecanoyl, anteiso-C17) + phosphate in the cytosol. anteisoheptadecanoyl-Phosphatidylglycerophosphate phosphohydrolase (EC 3.1.3.27), encoded by ERR2221157.contigs.RAST.CDS.4190.
- CDP-1,2-dianteisoheptadecanoylglycerol (14-methyl-hexadecanoyl, anteiso-C17) + L-serine => CMP + H+ + Phosphatidylserine (14-methyl-hexadecanoyl, anteiso-C17) in the cytosol. anteisoheptadecanoyl-CDPdiacylglycerol-serine O-phosphatidyltransferase (EC 2.7.8.8), encoded by ERR2221157.contigs.RAST.CDS.2151.
- H+ + Phosphatidylserine (14-methyl-hexadecanoyl, anteiso-C17) => CO2 + Phosphatidylethanolamine (14-methyl-hexadecanoyl, anteiso-C17) in the cytosol. anteisoheptadecanoyl-phosphatidylserine decarboxylase (EC 4.1.1.65), encoded by ERR2221157.contigs.RAST.CDS.470.
- Glycerol 3-phosphate + H+ + fa1coa,Iso-C14:0 CoA Isotetradecanoyl-CoA => 1-isotetradecanoyl-sn-glycerol 3-phosphate (12-methyl-tridecanoyl, iso-C14) + CoA in the cytosol. isotetradecanoyl-glycerol-3-phosphate O-acyltransferase (EC 2.3.1.15), encoded by ERR2221157.contigs.RAST.CDS.1932 or (ERR2221157.contigs.RAST.CDS.2083 and ERR2221157.contigs.RAST.CDS.2761).
- 1-isotetradecanoyl-sn-glycerol 3-phosphate (12-methyl-tridecanoyl, iso-C14) + fa1coa,Iso-C14:0 CoA Isotetradecanoyl-CoA => CoA + H+ + 1,2-diisotetradecanoyl-sn-glycerol 3-phosphate (12-methyl-tridecanoyl, iso-C14) in the cytosol. isotetradecanoyl-1-acylglycerol-3-phosphate O-acyltransferase (EC 2.3.1.51), encoded by ERR2221157.contigs.RAST.CDS.2797.
- CTP + H+ + 1,2-diisotetradecanoyl-sn-glycerol 3-phosphate (12-methyl-tridecanoyl, iso-C14) => CDP-1,2-diisotetradecanoylglycerol (12-methyl-tridecanoyl, iso-C14) + Diphosphate in the cytosol. isotetradecanoyl-phosphatidate cytidylyltransferase (EC 2.7.7.41), encoded by ERR2221157.contigs.RAST.CDS.1156.
- CDP-1,2-diisotetradecanoylglycerol (12-methyl-tridecanoyl, iso-C14) + Glycerol 3-phosphate => CMP + H+ + Phosphatidylglycerophosphate (12-methyltridecanoyl, iso-C14) in the cytosol. isotetradecanoyl-CDPdiacylglycerolsn-glycerol-3-phosphate 3-phosphatidyltransferase (EC 2.7.8.5), encoded by ERR2221157.contigs.RAST.CDS.3859.
- H2O + Phosphatidylglycerophosphate (12-methyltridecanoyl, iso-C14) => Phosphatidylglycerol (12-methyltridecanoyl, iso-C14) + phosphate in the cytosol. isotetradecanoyl-Phosphatidylglycerophosphate phosphohydrolase (EC 3.1.3.27), encoded by ERR2221157.contigs.RAST.CDS.4190.
- CDP-1,2-diisotetradecanoylglycerol (12-methyl-tridecanoyl, iso-C14) + L-serine => CMP + H+ + Phosphatidylserine (12-methyl-tridecanoyl, iso-C14) in the cytosol. isotetradecanoyl-CDPdiacylglycerol-serine O-phosphatidyltransferase (EC 2.7.8.8), encoded by ERR2221157.contigs.RAST.CDS.2151.
- H+ + Phosphatidylserine (12-methyl-tridecanoyl, iso-C14) => CO2 + Phosphatidylethanolamine (12-methyl-tridecanoyl, iso-C14) in the cytosol. isotetradecanoyl-phosphatidylserine decarboxylase (EC 4.1.1.65), encoded by ERR2221157.contigs.RAST.CDS.470.
- Glycerol 3-phosphate + H+ + fa3coa,Iso-C15:0 CoA Isopentadecanoyl-CoA => 1-isopentadecanoyl-sn-glycerol 3-phosphate (13-methyl-tetradecanoyl, iso-C15) + CoA in the cytosol. isopentadecanoyl-glycerol-3-phosphate O-acyltransferase (EC 2.3.1.15), encoded by ERR2221157.contigs.RAST.CDS.1932 or (ERR2221157.contigs.RAST.CDS.2761 and ERR2221157.contigs.RAST.CDS.2083).
- 1-isopentadecanoyl-sn-glycerol 3-phosphate (13-methyl-tetradecanoyl, iso-C15) + fa3coa,Iso-C15:0 CoA Isopentadecanoyl-CoA => CoA + H+ + 1,2-diisopentadecanoyl-sn-glycerol 3-phosphate (13-methyl-tetradecanoyl, iso-C15) in the cytosol. isopentadecanoyl-1-acylglycerol-3-phosphate O-acyltransferase (EC 2.3.1.51), encoded by ERR2221157.contigs.RAST.CDS.2797.
- CTP + H+ + 1,2-diisopentadecanoyl-sn-glycerol 3-phosphate (13-methyl-tetradecanoyl, iso-C15) => CDP-1,2-diisopentadecanoylglycerol (13-methyl-tetradecanoyl, iso-C15) + Diphosphate in the cytosol. isopentadecanoyl-phosphatidate cytidylyltransferase (EC 2.7.7.41), encoded by ERR2221157.contigs.RAST.CDS.1156.
- CDP-1,2-diisopentadecanoylglycerol (13-methyl-tetradecanoyl, iso-C15) + Glycerol 3-phosphate => CMP + H+ + Phosphatidylglycerophosphate (13-methyltetradecanoyl, iso-C15) in the cytosol. isopentadecanoyl-CDPdiacylglycerolsn-glycerol-3-phosphate 3-phosphatidyltransferase (EC 2.7.8.5), encoded by ERR2221157.contigs.RAST.CDS.3859.
- H2O + Phosphatidylglycerophosphate (13-methyltetradecanoyl, iso-C15) => Phosphatidylglycerol (13-methyltetradecanoyl, iso-C15) + phosphate in the cytosol. isopentadecanoyl-Phosphatidylglycerophosphate phosphohydrolase (EC 3.1.3.27), encoded by ERR2221157.contigs.RAST.CDS.4190.
- CDP-1,2-diisopentadecanoylglycerol (13-methyl-tetradecanoyl, iso-C15) + L-serine => CMP + H+ + Phosphatidylserine (13-methyl-tetradecanoyl, iso-C15) in the cytosol. isopentadecanoyl-CDPdiacylglycerol-serine O-phosphatidyltransferase (EC 2.7.8.8), encoded by ERR2221157.contigs.RAST.CDS.2151.
- H+ + Phosphatidylserine (13-methyl-tetradecanoyl, iso-C15) => CO2 + Phosphatidylethanolamine (13-methyl-tetradecanoyl, iso-C15) in the cytosol. isopentadecanoyl-phosphatidylserine decarboxylase (EC 4.1.1.65), encoded by ERR2221157.contigs.RAST.CDS.470.
- Glycerol 3-phosphate + H+ + fa6coa,Iso-C16:0 CoA Isohexadecanoyl-CoA => 1-isohexadecanoyl-sn-glycerol 3-phosphate (14-methyl-pentadecanoyl, iso-C16) + CoA in the cytosol. isohexadecanoyl-glycerol-3-phosphate O-acyltransferase (EC 2.3.1.15), encoded by ERR2221157.contigs.RAST.CDS.1932 or (ERR2221157.contigs.RAST.CDS.2083 and ERR2221157.contigs.RAST.CDS.2761).
- 1-isohexadecanoyl-sn-glycerol 3-phosphate (14-methyl-pentadecanoyl, iso-C16) + fa6coa,Iso-C16:0 CoA Isohexadecanoyl-CoA => CoA + H+ + 1,2-diisohexadecanoyl-sn-glycerol 3-phosphate (14-methyl-pentadecanoyl, iso-C16) in the cytosol. isohexadecanoyl-1-acylglycerol-3-phosphate O-acyltransferase (EC 2.3.1.51), encoded by ERR2221157.contigs.RAST.CDS.2797.
- CTP + H+ + 1,2-diisohexadecanoyl-sn-glycerol 3-phosphate (14-methyl-pentadecanoyl, iso-C16) => CDP-1,2-diisohexadecanoylglycerol (14-methyl-pentadecanoyl, iso-C16) + Diphosphate in the cytosol. isohexadecanoyl-phosphatidate cytidylyltransferase (EC 2.7.7.41), encoded by ERR2221157.contigs.RAST.CDS.1156.
- CDP-1,2-diisohexadecanoylglycerol (14-methyl-pentadecanoyl, iso-C16) + Glycerol 3-phosphate => CMP + H+ + Phosphatidylglycerophosphate (14-methylpentadecanoyl, iso-C16) in the cytosol. isohexadecanoyl-CDPdiacylglycerolsn-glycerol-3-phosphate 3-phosphatidyltransferase (EC 2.7.8.5), encoded by ERR2221157.contigs.RAST.CDS.3859.
- H2O + Phosphatidylglycerophosphate (14-methylpentadecanoyl, iso-C16) => Phosphatidylglycerol (14-methylpentadecanoyl, iso-C16) + phosphate in the cytosol. isohexadecanoyl-Phosphatidylglycerophosphate phosphohydrolase (EC 3.1.3.27), encoded by ERR2221157.contigs.RAST.CDS.4190.
- CDP-1,2-diisohexadecanoylglycerol (14-methyl-pentadecanoyl, iso-C16) + L-serine => CMP + H+ + Phosphatidylserine (14-methyl-pentadecanoyl, iso-C16) in the cytosol. isohexadecanoyl-CDPdiacylglycerol-serine O-phosphatidyltransferase (EC 2.7.8.8), encoded by ERR2221157.contigs.RAST.CDS.2151.
- H+ + Phosphatidylserine (14-methyl-pentadecanoyl, iso-C16) => CO2 + Phosphatidylethanolamine (14-methyl-pentadecanoyl, iso-C16) in the cytosol. isohexadecanoyl-phosphatidylserine decarboxylase (EC 4.1.1.65), encoded by ERR2221157.contigs.RAST.CDS.470.
- Glycerol 3-phosphate + fa11coa, Iso-C17:0 CoA Isoheptadecanoyl-CoA => 1-isoheptadecanoyl-sn-glycerol 3-phosphate (15-methyl-hexadecanoyl, iso-C17) + CoA in the cytosol. isoheptadecanoyl-glycerol-3-phosphate O-acyltransferase (EC 2.3.1.15), encoded by ERR2221157.contigs.RAST.CDS.1932 or (ERR2221157.contigs.RAST.CDS.2761 and ERR2221157.contigs.RAST.CDS.2083).
- 1-isoheptadecanoyl-sn-glycerol 3-phosphate (15-methyl-hexadecanoyl, iso-C17) + fa11coa, Iso-C17:0 CoA Isoheptadecanoyl-CoA => CoA + 1,2-diisoheptadecanoyl-sn-glycerol 3-phosphate (15-methyl-hexadecanoyl, iso-C17) in the cytosol. isoheptadecanoyl-1-acylglycerol-3-phosphate O-acyltransferase (EC 2.3.1.51), encoded by ERR2221157.contigs.RAST.CDS.2797.
- CTP + H+ + 1,2-diisoheptadecanoyl-sn-glycerol 3-phosphate (15-methyl-hexadecanoyl, iso-C17) => CDP-1,2-diisoheptadecanoylglycerol (15-methyl-hexadecanoyl, iso-C17) + Diphosphate in the cytosol. isoheptadecanoyl-phosphatidate cytidylyltransferase (EC 2.7.7.41), encoded by ERR2221157.contigs.RAST.CDS.1156.
- CDP-1,2-diisoheptadecanoylglycerol (15-methyl-hexadecanoyl, iso-C17) + Glycerol 3-phosphate => CMP + H+ + Phosphatidylglycerophosphate (15-methyl-hexadecanoyl, iso-C17) in the cytosol. isoheptadecanoyl-CDPdiacylglycerolsn-glycerol-3-phosphate 3-phosphatidyltransferase (EC 2.7.8.5), encoded by ERR2221157.contigs.RAST.CDS.3859.
- H2O + Phosphatidylglycerophosphate (15-methyl-hexadecanoyl, iso-C17) => Phosphatidylglycerol (15-methyl-hexadecanoyl, iso-C17) + phosphate in the cytosol. isoheptadecanoyl-Phosphatidylglycerophosphate phosphohydrolase (EC 3.1.3.27), encoded by ERR2221157.contigs.RAST.CDS.4190.
- CDP-1,2-diisoheptadecanoylglycerol (15-methyl-hexadecanoyl, iso-C17) + L-serine => CMP + H+ + Phosphatidylserine (15-methyl-hexadecanoyl, iso-C17) in the cytosol. isoheptadecanoyl-CDPdiacylglycerol-serine O-phosphatidyltransferase (EC 2.7.8.8), encoded by ERR2221157.contigs.RAST.CDS.2151.
- H+ + Phosphatidylserine (15-methyl-hexadecanoyl, iso-C17) => CO2 + Phosphatidylethanolamine (15-methyl-hexadecanoyl, iso-C17) in the cytosol. isoheptadecanoyl-phosphatidylserine decarboxylase (EC 4.1.1.65), encoded by ERR2221157.contigs.RAST.CDS.470.
- Glycerol 3-phosphate + NADP+ => Dihydroxyacetone phosphate + H+ + NADPH in the cytosol. glycerol-3-phosphate dehydrogenase (NADP) (EC 1.1.1.94), encoded by ERR2221157.contigs.RAST.CDS.1347.
- Glycerol 3-phosphate + Ubiquinone-8 => Dihydroxyacetone phosphate + Ubiquinol-8 in the cytosol. glycerol-3-phosphate dehydrogenase (ubiquinone-8) (EC 1.1.99.5), encoded by ERR2221157.contigs.RAST.CDS.625 or (ERR2221157.contigs.RAST.CDS.2413 and ERR2221157.contigs.RAST.CDS.2412).
- Glycerol 3-phosphate + Menaquinone 8 => Dihydroxyacetone phosphate + Menaquinol 8 in the cytosol. glycerol-3-phosphate dehydrogenase (menaquinone-8) (EC 1.1.99.5), encoded by ERR2221157.contigs.RAST.CDS.625 or (ERR2221157.contigs.RAST.CDS.2413 and ERR2221157.contigs.RAST.CDS.2412).
- 2-Demethylmenaquinone 8 + Glycerol 3-phosphate => 2-Demethylmenaquinol 8 + Dihydroxyacetone phosphate in the cytosol. glycerol-3-phosphate dehydrogenase (demethylmenaquinone-8) (EC 1.1.99.5), encoded by ERR2221157.contigs.RAST.CDS.625 or (ERR2221157.contigs.RAST.CDS.2412 and ERR2221157.contigs.RAST.CDS.2413).
- FAD + Glycerol 3-phosphate => Dihydroxyacetone phosphate + FADH2 in the cytosol. glycerol 3 phosphate dehydrogenase FAD irreversible, encoded by ERR2221157.contigs.RAST.CDS.2412 or ERR2221157.contigs.RAST.CDS.625 or ERR2221157.contigs.RAST.CDS.2413.
- CDP-1,2-ditetradecanoylglycerol + L-serine => CMP + H+ + phosphatidylserine (ditetradecanoyl, n-C14:0) in the cytosol. Phosphatidylserine syntase (n-C14:0) (EC 2.7.8.8), encoded by ERR2221157.contigs.RAST.CDS.2151.
- H+ + phosphatidylserine (ditetradecanoyl, n-C14:0) => CO2 + phosphatidylethanolamine (ditetradecanoyl, n-C14:0) in the cytosol. Phosphatidylserine decarboxylase (n-C14:0) (EC 4.1.1.65), encoded by ERR2221157.contigs.RAST.CDS.470.
- 1,2-Diacyl-sn-glycerol (didodecanoyl, n-C12:0) + ATP => ADP + H+ + 1,2-didodecanoyl-sn-glycerol 3-phosphate in the cytosol. diacylglycerol kinase (n-C12:0) (EC 2.7.1.107), encoded by ERR2221157.contigs.RAST.CDS.1931.
- 1,2-Diacyl-sn-glycerol (ditetradecanoyl, n-C14:0) + ATP => ADP + H+ + 1,2-ditetradecanoyl-sn-glycerol 3-phosphate in the cytosol. diacylglycerol kinase (n-C14:0) (EC 2.7.1.107), encoded by ERR2221157.contigs.RAST.CDS.1931.
- 1,2-Diacyl-sn-glycerol (ditetradec-7-enoyl, n-C14:1) + ATP => ADP + H+ + 1,2-ditetradec-7-enoyl-sn-glycerol 3-phosphate in the cytosol. diacylglycerol kinase (n-C14:1) (EC 2.7.1.107), encoded by ERR2221157.contigs.RAST.CDS.1931.
- 1,2-Diacyl-sn-glycerol (dihexadecanoyl, n-C16:0) + ATP => ADP + H+ + 1,2-dihexadecanoyl-sn-glycerol 3-phosphate in the cytosol. diacylglycerol kinase (n-C16:0) (EC 2.7.1.107), encoded by ERR2221157.contigs.RAST.CDS.1931.
- 1,2-Diacyl-sn-glycerol (dihexadec-9-enoyl, n-C16:1) + ATP => ADP + H+ + 1,2-dihexadec-9-enoyl-sn-glycerol 3-phosphate in the cytosol. diacylglycerol kinase (n-C16:1) (EC 2.7.1.107), encoded by ERR2221157.contigs.RAST.CDS.1931.
- 1,2-Diacyl-sn-glycerol (dioctadecanoyl, n-C18:0) + ATP => ADP + H+ + 1,2-dioctadecanoyl-sn-glycerol 3-phosphate in the cytosol. diacylglycerol kinase (n-C18:0) (EC 2.7.1.107), encoded by ERR2221157.contigs.RAST.CDS.1931.
- 1,2-Diacyl-sn-glycerol (dioctadec-11-enoyl, n-C18:1) + ATP => ADP + H+ + 1,2-dioctadec-11-enoyl-sn-glycerol 3-phosphate in the cytosol. diacylglycerol kinase (n-C18:1) (EC 2.7.1.107), encoded by ERR2221157.contigs.RAST.CDS.1931.
- sn-Glycero-3-phosphocholine + H2O => Choline + Glycerol 3-phosphate + H+ in the cytosol. Glycerophosphodiester Phosphodiesterase (Glycerophosphocholine) (EC 3.1.4.2, 3.1.4.46), encoded by ERR2221157.contigs.RAST.CDS.609 or ERR2221157.contigs.RAST.CDS.2415.
- 1,2-Dianteisoheptadecanoyl-sn-glycerol + ATP => ADP + H+ + 1,2-dianteisoheptadecanoyl-sn-glycerol 3-phosphate (14-methyl-hexadecanoyl, anteiso-C17) in the cytosol. anteisoheptadecanoyl-Diacylglycerol kinase (EC 2.7.1.107), encoded by ERR2221157.contigs.RAST.CDS.1931.
- 1,2-Dianteisopentadecanoyl-sn-glycerol + ATP => ADP + H+ + 1,2-dianteisopentadecanoyl-sn-glycerol 3-phosphate (12-methyl-tetradecanoyl, anteiso-C15) in the cytosol. anteisopentadecanoyl-Diacylglycerol kinase (EC 2.7.1.107), encoded by ERR2221157.contigs.RAST.CDS.1931.
- 1,2-Diisoheptadecanoyl-sn-glycerol + ATP => ADP + H+ + 1,2-diisoheptadecanoyl-sn-glycerol 3-phosphate (15-methyl-hexadecanoyl, iso-C17) in the cytosol. isoheptadecanoyl-Diacylglycerol kinase (EC 2.7.1.107), encoded by ERR2221157.contigs.RAST.CDS.1931.
- 1,2-Diisohexadecanoyl-sn-glycerol + ATP => ADP + H+ + 1,2-diisohexadecanoyl-sn-glycerol 3-phosphate (14-methyl-pentadecanoyl, iso-C16) in the cytosol. isohexadecanoyl-Diacylglycerol kinase (EC 2.7.1.107), encoded by ERR2221157.contigs.RAST.CDS.1931.
- 1,2-Diisopentadecanoyl-sn-glycerol + ATP => ADP + H+ + 1,2-diisopentadecanoyl-sn-glycerol 3-phosphate (13-methyl-tetradecanoyl, iso-C15) in the cytosol. isopentadecanoyl-Diacylglycerol kinase (EC 2.7.1.107), encoded by ERR2221157.contigs.RAST.CDS.1931.
- 1,2-Diisotetradecanoyl-sn-glycerol + ATP => ADP + H+ + 1,2-diisotetradecanoyl-sn-glycerol 3-phosphate (12-methyl-tridecanoyl, iso-C14) in the cytosol. isotetradecanoyl-Diacylglycerol kinase (EC 2.7.1.107), encoded by ERR2221157.contigs.RAST.CDS.1931.
- 1-Acyl-sn-glycero-3-phosphoethanolamine (n-C12:0) + H2O => laurate + sn-Glycero-3-phosphoethanolamine + H+ in the cytosol. Lysophospholipase L1 (2-acylglycerophosphoethanolamine, n-C12:0) (EC 3.1.1.5), encoded by ERR2221157.contigs.RAST.CDS.130.
- sn-Glycero-3-phosphoethanolamine + H2O => Ethanolamine + Glycerol 3-phosphate + H+ in the cytosol. Glycerophosphodiester phosphodiesterase (Glycerophosphoethanolamine) (EC 3.1.4.46), encoded by ERR2221157.contigs.RAST.CDS.609 or ERR2221157.contigs.RAST.CDS.2415.
- 1-Acyl-sn-glycero-3-phosphoethanolamine (n-C14:0) + H2O => sn-Glycero-3-phosphoethanolamine + H+ + tetradecanoate (n-C14:0) in the cytosol. Lysophospholipase L1 (2-acylglycerophosphoethanolamine, n-C14:0) (EC 3.1.1.5), encoded by ERR2221157.contigs.RAST.CDS.130.
- 1-Acyl-sn-glycero-3-phosphoethanolamine (n-C14:1) + H2O => sn-Glycero-3-phosphoethanolamine + H+ + tetradecenoate (n-C14:1) in the cytosol. Lysophospholipase L1 (2-acylglycerophosphoethanolamine, n-C14:1) (EC 3.1.1.5), encoded by ERR2221157.contigs.RAST.CDS.130.
- 1-Acyl-sn-glycero-3-phosphoethanolamine (n-C16:0) + H2O => sn-Glycero-3-phosphoethanolamine + H+ + Hexadecanoate (n-C16:0) in the cytosol. Lysophospholipase L1 (2-acylglycerophosphoethanolamine, n-C16:0) (EC 3.1.1.5), encoded by ERR2221157.contigs.RAST.CDS.130.
- 1-Acyl-sn-glycero-3-phosphoethanolamine (n-C16:1) + H2O => sn-Glycero-3-phosphoethanolamine + H+ + Hexadecenoate (n-C16:1) in the cytosol. Lysophospholipase L1 (2-acylglycerophosphoethanolamine, n-C16:1) (EC 3.1.1.5), encoded by ERR2221157.contigs.RAST.CDS.130.
- 1-Acyl-sn-glycero-3-phosphoethanolamine (n-C18:0) + H2O => sn-Glycero-3-phosphoethanolamine + H+ + octadecanoate (n-C18:0) in the cytosol. Lysophospholipase L1 (2-acylglycerophosphoethanolamine, n-C18:0) (EC 3.1.1.5), encoded by ERR2221157.contigs.RAST.CDS.130.
- 1-Acyl-sn-glycero-3-phosphoethanolamine (n-C18:1) + H2O => sn-Glycero-3-phosphoethanolamine + H+ + octadecenoate (n-C18:1) in the cytosol. Lysophospholipase L1 (2-acylglycerophosphoethanolamine, n-C18:1) (EC 3.1.1.5), encoded by ERR2221157.contigs.RAST.CDS.130.
- 1-Acyl-sn-glycero-3-phosphoglycerol (n-C12:0) + H2O => laurate + Glycerophosphoglycerol + H+ in the cytosol. Lysophospholipase L1 (2-acylglycerophosphoglycerol, n-C12:0) (EC 3.1.1.5), encoded by ERR2221157.contigs.RAST.CDS.130.
- Glycerophosphoglycerol + H2O => Glycerol 3-phosphate + Glycerol + H+ in the cytosol. Glycerophosphodiester phosphodiesterase (Glycerophosphoglycerol) (EC 3.1.4.46), encoded by ERR2221157.contigs.RAST.CDS.609 or ERR2221157.contigs.RAST.CDS.2415.
- 1-Acyl-sn-glycero-3-phosphoglycerol (n-C14:0) + H2O => Glycerophosphoglycerol + H+ + tetradecanoate (n-C14:0) in the cytosol. Lysophospholipase L1 (2-acylglycerophosphoglycerol, n-C14:0) (EC 3.1.1.5), encoded by ERR2221157.contigs.RAST.CDS.130.
- 1-Acyl-sn-glycero-3-phosphoglycerol (n-C14:1) + H2O => Glycerophosphoglycerol + H+ + tetradecenoate (n-C14:1) in the cytosol. Lysophospholipase L1 (2-acylglycerophosphoglycerol, n-C14:1) (EC 3.1.1.5), encoded by ERR2221157.contigs.RAST.CDS.130.
- 1-Acyl-sn-glycero-3-phosphoglycerol (n-C16:0) + H2O => Glycerophosphoglycerol + H+ + Hexadecanoate (n-C16:0) in the cytosol. Lysophospholipase L1 (2-acylglycerophosphoglycerol, n-C16:0) (EC 3.1.1.5), encoded by ERR2221157.contigs.RAST.CDS.130.
- 1-Acyl-sn-glycero-3-phosphoglycerol (n-C16:1) + H2O => Glycerophosphoglycerol + H+ + Hexadecenoate (n-C16:1) in the cytosol. Lysophospholipase L1 (2-acylglycerophosphoglycerol, n-C16:1) (EC 3.1.1.5), encoded by ERR2221157.contigs.RAST.CDS.130.
- 1-Acyl-sn-glycero-3-phosphoglycerol (n-C18:0) + H2O => Glycerophosphoglycerol + H+ + octadecanoate (n-C18:0) in the cytosol. Lysophospholipase L1 (2-acylglycerophosphoglycerol, n-C18:0) (EC 3.1.1.5), encoded by ERR2221157.contigs.RAST.CDS.130.
- 1-Acyl-sn-glycero-3-phosphoglycerol (n-C18:1) + H2O => Glycerophosphoglycerol + H+ + octadecenoate (n-C18:1) in the cytosol. Lysophospholipase L1 (2-acylglycerophosphoglycerol, n-C18:1) (EC 3.1.1.5), encoded by ERR2221157.contigs.RAST.CDS.130.
- 2-dodecanoyl-sn-glycerol 3-phosphate + H2O => laurate + Glycerol 3-phosphate + 2 H+ in the cytosol. Lysophospholipase L2 (2-acylglycerophosphotidate, n-C12:0) (EC 3.1.1.5), encoded by ERR2221157.contigs.RAST.CDS.130.
- 2-tetradecanoyl-sn-glycerol 3-phosphate + H2O => Glycerol 3-phosphate + 2 H+ + tetradecanoate (n-C14:0) in the cytosol. Lysophospholipase L2 (2-acylglycerophosphotidate, n-C14:0) (EC 3.1.1.5), encoded by ERR2221157.contigs.RAST.CDS.130.
- 2-tetradec-7-enoyl-sn-glycerol 3-phosphate + H2O => Glycerol 3-phosphate + 2 H+ + tetradecenoate (n-C14:1) in the cytosol. Lysophospholipase L2 (2-acylglycerophosphotidate, n-C14:1) (EC 3.1.1.5), encoded by ERR2221157.contigs.RAST.CDS.130.
- 2-hexadecanoyl-sn-glycerol 3-phosphate + H2O => Glycerol 3-phosphate + 2 H+ + Hexadecanoate (n-C16:0) in the cytosol. Lysophospholipase L2 (2-acylglycerophosphotidate, n-C16:0) (EC 3.1.1.5), encoded by ERR2221157.contigs.RAST.CDS.130.
- 2-hexadec-9-enoyl-sn-glycerol 3-phosphate + H2O => Glycerol 3-phosphate + 2 H+ + Hexadecenoate (n-C16:1) in the cytosol. Lysophospholipase L2 (2-acylglycerophosphotidate, n-C16:1) (EC 3.1.1.5), encoded by ERR2221157.contigs.RAST.CDS.130.
- 2-octadecanoyl-sn-glycerol 3-phosphate + H2O => Glycerol 3-phosphate + 2 H+ + octadecanoate (n-C18:0) in the cytosol. Lysophospholipase L2 (2-acylglycerophosphotidate, n-C18:0) (EC 3.1.1.5), encoded by ERR2221157.contigs.RAST.CDS.130.
- 2-octadec-11-enoyl-sn-glycerol 3-phosphate + H2O => Glycerol 3-phosphate + 2 H+ + octadecenoate (n-C18:1) in the cytosol. Lysophospholipase L2 (2-acylglycerophosphotidate, n-C18:1) (EC 3.1.1.5), encoded by ERR2221157.contigs.RAST.CDS.130.
- 2-Acyl-sn-glycero-3-phosphoethanolamine (n-C12:0) + H2O => laurate + sn-Glycero-3-phosphoethanolamine + H+ in the cytosol. Lysophospholipase L2 (2-acylglycerophosphoethanolamine, n-C12:0) (EC 3.1.1.5), encoded by ERR2221157.contigs.RAST.CDS.130.
- 2-Acyl-sn-glycero-3-phosphoethanolamine (n-C14:0) + H2O => sn-Glycero-3-phosphoethanolamine + H+ + tetradecanoate (n-C14:0) in the cytosol. Lysophospholipase L2 (2-acylglycerophosphoethanolamine, n-C14:0) (EC 3.1.1.5), encoded by ERR2221157.contigs.RAST.CDS.130.
- 2-Acyl-sn-glycero-3-phosphoethanolamine (n-C14:1) + H2O => sn-Glycero-3-phosphoethanolamine + H+ + tetradecenoate (n-C14:1) in the cytosol. Lysophospholipase L2 (2-acylglycerophosphoethanolamine, n-C14:1) (EC 3.1.1.5), encoded by ERR2221157.contigs.RAST.CDS.130.
- 2-Acyl-sn-glycero-3-phosphoethanolamine (n-C16:0) + H2O => sn-Glycero-3-phosphoethanolamine + H+ + Hexadecanoate (n-C16:0) in the cytosol. Lysophospholipase L2 (2-acylglycerophosphoethanolamine, n-C16:0) (EC 3.1.1.5), encoded by ERR2221157.contigs.RAST.CDS.130.
- 2-Acyl-sn-glycero-3-phosphoethanolamine (n-C16:1) + H2O => sn-Glycero-3-phosphoethanolamine + H+ + Hexadecenoate (n-C16:1) in the cytosol. Lysophospholipase L2 (2-acylglycerophosphoethanolamine, n-C16:1) (EC 3.1.1.5), encoded by ERR2221157.contigs.RAST.CDS.130.
- 2-Acyl-sn-glycero-3-phosphoethanolamine (n-C18:0) + H2O => sn-Glycero-3-phosphoethanolamine + H+ + octadecanoate (n-C18:0) in the cytosol. Lysophospholipase L2 (2-acylglycerophosphoethanolamine, n-C18:0) (EC 3.1.1.5), encoded by ERR2221157.contigs.RAST.CDS.130.
- 2-Acyl-sn-glycero-3-phosphoethanolamine (n-C18:1) + H2O => sn-Glycero-3-phosphoethanolamine + H+ + octadecenoate (n-C18:1) in the cytosol. Lysophospholipase L2 (2-acylglycerophosphoethanolamine, n-C18:1) (EC 3.1.1.5), encoded by ERR2221157.contigs.RAST.CDS.130.
- 2-Acyl-sn-glycero-3-phosphoglycerol (n-C12:0) + H2O => laurate + Glycerophosphoglycerol + H+ in the cytosol. Lysophospholipase L2 (2-acylglycerophosphoglycerol, n-C12:0) (EC 3.1.1.5), encoded by ERR2221157.contigs.RAST.CDS.130.
- 2-Acyl-sn-glycero-3-phosphoglycerol (n-C14:0) + H2O => Glycerophosphoglycerol + H+ + tetradecanoate (n-C14:0) in the cytosol. Lysophospholipase L2 (2-acylglycerophosphoglycerol, n-C14:0) (EC 3.1.1.5), encoded by ERR2221157.contigs.RAST.CDS.130.
- 2-Acyl-sn-glycero-3-phosphoglycerol (n-C14:1) + H2O => Glycerophosphoglycerol + H+ + tetradecenoate (n-C14:1) in the cytosol. Lysophospholipase L2 (2-acylglycerophosphoglycerol, n-C14:1) (EC 3.1.1.5), encoded by ERR2221157.contigs.RAST.CDS.130.
- 2-Acyl-sn-glycero-3-phosphoglycerol (n-C16:0) + H2O => Glycerophosphoglycerol + H+ + Hexadecanoate (n-C16:0) in the cytosol. Lysophospholipase L2 (2-acylglycerophosphoglycerol, n-C16:0) (EC 3.1.1.5), encoded by ERR2221157.contigs.RAST.CDS.130.
- 2-Acyl-sn-glycero-3-phosphoglycerol (n-C16:1) + H2O => Glycerophosphoglycerol + H+ + Hexadecenoate (n-C16:1) in the cytosol. Lysophospholipase L2 (2-acylglycerophosphoglycerol, n-C16:1) (EC 3.1.1.5), encoded by ERR2221157.contigs.RAST.CDS.130.
- 2-Acyl-sn-glycero-3-phosphoglycerol (n-C18:0) + H2O => Glycerophosphoglycerol + H+ + octadecanoate (n-C18:0) in the cytosol. Lysophospholipase L2 (2-acylglycerophosphoglycerol, n-C18:0) (EC 3.1.1.5), encoded by ERR2221157.contigs.RAST.CDS.130.
- 2-Acyl-sn-glycero-3-phosphoglycerol (n-C18:1) + H2O => Glycerophosphoglycerol + H+ + octadecenoate (n-C18:1) in the cytosol. Lysophospholipase L2 (2-acylglycerophosphoglycerol, n-C18:1) (EC 3.1.1.5), encoded by ERR2221157.contigs.RAST.CDS.130.